MapMan bin: Vesicle trafficking > post-Golgi trafficking > vesicle tethering > RAB-GTPase membrane association > RAB-GTPase geranylgeranyltransferase (RGT) complex > subunit beta
Species: Schrenkiella parvula
Database: MapMan bin assignment (PLAZA 5.0)
Identifier: 22.3.4.4.1.2
Parent bin: Vesicle trafficking > post-Golgi trafficking > vesicle tethering > RAB-GTPase membrane association > RAB-GTPase geranylgeranyltransferase (RGT) complex

Genes assigned to this bin (2):
- Sp3g10300
- Sp6g31430
